eciYali (ecModels, model): Phenylalanine metabolism
Organism: Yarrowia lipolytica CLIB122
62 reactions and 12 genes.

1. aldehyde dehydrogenase (3-aminopropanal, NAD) (arm)
   H2O + NAD + 3-aminopropanal -> pmet_y000172  (cytoplasm)
   Genes: YALI0C03025g or YALI0D07942g or YALI0E00264g or YALI0F04444g

2. aldehyde dehydrogenase (3-aminopropanal, NAD) (No1)
   pmet_y000172 + 4.1152e-06 prot_Q6CD79 -> beta-alanine + 2 H+ + NADH  (cytoplasm)
   Genes: YALI0C03025g

3. aldehyde dehydrogenase (3-aminopropanal, NAD) (No2)
   pmet_y000172 + 5.2411e-06 prot_Q6C9V7 -> beta-alanine + 2 H+ + NADH  (cytoplasm)
   Genes: YALI0D07942g

4. aldehyde dehydrogenase (3-aminopropanal, NAD) (No3)
   pmet_y000172 + 4.1152e-06 prot_Q6C7J6 -> beta-alanine + 2 H+ + NADH  (cytoplasm)
   Genes: YALI0E00264g

5. aldehyde dehydrogenase (3-aminopropanal, NAD) (No4)
   pmet_y000172 + 5.2411e-06 prot_Q6C2W9 -> beta-alanine + 2 H+ + NADH  (cytoplasm)
   Genes: YALI0F04444g

6. acetaldehyde dehydrogenase (arm)
   acetaldehyde + H2O + NAD -> pmet_y002116  (cytoplasm)
   Genes: YALI0C03025g or YALI0D07942g or YALI0E00264g or YALI0F04444g

7. acetaldehyde dehydrogenase (No1)
   1.41e-05 prot_Q6CD79 + pmet_y002116 -> acetate + H+ + NADH  (cytoplasm)
   Genes: YALI0C03025g

8. acetaldehyde dehydrogenase (No2)
   7.7375e-06 prot_Q6C9V7 + pmet_y002116 -> acetate + H+ + NADH  (cytoplasm)
   Genes: YALI0D07942g

9. acetaldehyde dehydrogenase (No3)
   1.41e-05 prot_Q6C7J6 + pmet_y002116 -> acetate + H+ + NADH  (cytoplasm)
   Genes: YALI0E00264g

10. acetaldehyde dehydrogenase (No4)
   7.7375e-06 prot_Q6C2W9 + pmet_y002116 -> acetate + H+ + NADH  (cytoplasm)
   Genes: YALI0F04444g

11. phenylpyruvate decarboxylase, EC 4.1.1.43
   H+ + keto-phenylpyruvate -> CO2 + phenylacetaldehyde  (cytoplasm)
   Genes: YALI0D06930g
   Note: Reaction included due to orthology with S. cerevisiae gene, added by getModelFromHomology

12. aldehyde dehydrogenase (phenylacetaldehyde, NAD) (arm)
   H2O + NAD + phenylacetaldehyde -> pmet_y000185  (cytoplasm)
   Genes: YALI0C03025g or YALI0D07942g or YALI0E00264g or YALI0F04444g

13. aldehyde dehydrogenase (phenylacetaldehyde, NAD) (No1)
   5.5556e-06 prot_Q6CD79 + pmet_y000185 -> 2 H+ + NADH + phenylacetic acid  (cytoplasm)
   Genes: YALI0C03025g

14. aldehyde dehydrogenase (phenylacetaldehyde, NAD) (No2)
   5.2411e-06 prot_Q6C9V7 + pmet_y000185 -> 2 H+ + NADH + phenylacetic acid  (cytoplasm)
   Genes: YALI0D07942g

15. aldehyde dehydrogenase (phenylacetaldehyde, NAD) (No3)
   5.5556e-06 prot_Q6C7J6 + pmet_y000185 -> 2 H+ + NADH + phenylacetic acid  (cytoplasm)
   Genes: YALI0E00264g

16. aldehyde dehydrogenase (phenylacetaldehyde, NAD) (No4)
   5.2411e-06 prot_Q6C2W9 + pmet_y000185 -> 2 H+ + NADH + phenylacetic acid  (cytoplasm)
   Genes: YALI0F04444g

17. 2-aminoadipate transaminase (arm)
   2-oxoadipic acid + L-glutamate -> pmet_y000018  (cytoplasm)
   Genes: YALI0E08360g or YALI0E20977g or YALI0E28787g

18. 2-aminoadipate transaminase (No1)
   pmet_y000018 + 1.3228e-06 prot_Q6C6L9 -> 2-oxoglutarate + L-2-aminoadipate  (cytoplasm)
   Genes: YALI0E08360g

19. aspartate transaminase (arm)
   2-oxoglutarate + L-aspartate -> pmet_y000216  (cytoplasm)
   Genes: YALI0B02178g or YALI0F29337g

20. aspartate transaminase (No1)
   pmet_y000216 + 8.6266e-07 prot_Q6CFZ7 -> L-glutamate + oxaloacetate  (cytoplasm)
   Genes: YALI0B02178g

21. histidinol-phosphate transaminase (No1)
   3-(imidazol-4-yl)-2-oxopropyl dihydrogen phosphate + L-glutamate + 8.9606e-08 prot_Q6C7F4 -> 2-oxoglutarate + L-histidinol phosphate  (cytoplasm)
   Genes: YALI0E01254g

22. L-erythro-4-hydroxyglutamate:2-oxoglutarate aminotransferase (arm)
   2-oxoglutarate + erythro-4-hydroxy-L-glutamic acid -> pmet_y000681  (cytoplasm)
   Genes: YALI0B02178g or YALI0F29337g

23. L-erythro-4-hydroxyglutamate:2-oxoglutarate aminotransferase (No1)
   8.6266e-07 prot_Q6CFZ7 + pmet_y000681 -> L-glutamate + 4-hydroxy-2-oxoglutarate  (cytoplasm)
   Genes: YALI0B02178g

24. tyrosine transaminase (No1)
   3-(4-hydroxyphenyl)pyruvate + L-glutamate + 1.3228e-06 prot_Q6C551 -> 2-oxoglutarate + L-tyrosine  (cytoplasm)
   Genes: YALI0E20977g

25. phenylalanine transaminase (No1)
   2-oxoglutarate + L-phenylalanine + 2.3148e-07 prot_Q6C551 -> keto-phenylpyruvate + L-glutamate  (cytoplasm)
   Genes: YALI0E20977g

26. tryptophan transaminase (No1)
   keto-phenylpyruvate + L-tryptophan + 1.4393e-05 prot_Q6CCZ6 -> indole-3-pyruvate + L-phenylalanine  (cytoplasm)
   Genes: YALI0C05258g

27. phenylalanine transaminase (No1)
   L-phenylalanine + pyruvate + 1.4393e-05 prot_Q6CCZ6 -> keto-phenylpyruvate + L-alanine  (cytoplasm)
   Genes: YALI0C05258g

28. phenylalanine transaminase (reversible) (No1)
   keto-phenylpyruvate + L-glutamate + 1.3228e-06 prot_Q6C551 -> 2-oxoglutarate + L-phenylalanine  (cytoplasm)
   Genes: YALI0E20977g

29. tryptophan transaminase (No1)
   2-oxoglutarate + L-tryptophan + 4.9077e-07 prot_Q6C551 -> indole-3-pyruvate + L-glutamate  (cytoplasm)
   Genes: YALI0E20977g

30. aspartate transaminase (reversible) (arm)
   L-glutamate + oxaloacetate -> pmet_y000216_REV  (cytoplasm)
   Genes: YALI0B02178g or YALI0F29337g

31. aspartate transaminase (reversible) (No1)
   4.8393e-07 prot_Q6CFZ7 + pmet_y000216_REV -> 2-oxoglutarate + L-aspartate  (cytoplasm)
   Genes: YALI0B02178g

32. 2-aminoadipate transaminase (reversible) (arm)
   2-oxoglutarate + L-2-aminoadipate -> pmet_y000018_REV  (cytoplasm)
   Genes: YALI0E08360g or YALI0E20977g or YALI0E28787g

33. 2-aminoadipate transaminase (reversible) (No1)
   4.9077e-07 prot_Q6C6L9 + pmet_y000018_REV -> 2-oxoadipic acid + L-glutamate  (cytoplasm)
   Genes: YALI0E08360g

34. 2-aminoadipate transaminase (reversible) (No2)
   4.9077e-07 prot_Q6C551 + pmet_y000018_REV -> 2-oxoadipic acid + L-glutamate  (cytoplasm)
   Genes: YALI0E20977g

35. 2-aminoadipate transaminase (reversible) (No3)
   3.6216e-05 prot_Q6C490 + pmet_y000018_REV -> 2-oxoadipic acid + L-glutamate  (cytoplasm)
   Genes: YALI0E28787g

36. tyrosine transaminase (reversible) (No1)
   2-oxoglutarate + L-tyrosine + 4.8225e-07 prot_Q6C551 -> 3-(4-hydroxyphenyl)pyruvate + L-glutamate  (cytoplasm)
   Genes: YALI0E20977g

37. tyrosine transaminase (No1)
   3-(4-hydroxyphenyl)pyruvate + L-alanine + 1.4393e-05 prot_Q6CCZ6 -> L-tyrosine + pyruvate  (cytoplasm)
   Genes: YALI0C05258g

38. tyrosine transaminase (reversible) (No1)
   L-tyrosine + pyruvate + 1.4393e-05 prot_Q6CCZ6 -> 3-(4-hydroxyphenyl)pyruvate + L-alanine  (cytoplasm)
   Genes: YALI0C05258g

39. phenylalanine transaminase (reversible) (No1)
   keto-phenylpyruvate + L-alanine + 1.4393e-05 prot_Q6CCZ6 -> L-phenylalanine + pyruvate  (cytoplasm)
   Genes: YALI0C05258g

40. aspartate transaminase (reversible) (No2)
   4.8393e-07 prot_Q6BZZ9 + pmet_y000216_REV -> 2-oxoglutarate + L-aspartate  (cytoplasm)
   Genes: YALI0F29337g

41. L-erythro-4-hydroxyglutamate:2-oxoglutarate aminotransferase (No2)
   8.6266e-07 prot_Q6BZZ9 + pmet_y000681 -> L-glutamate + 4-hydroxy-2-oxoglutarate  (cytoplasm)
   Genes: YALI0F29337g

42. aspartate transaminase (No2)
   pmet_y000216 + 8.6266e-07 prot_Q6BZZ9 -> L-glutamate + oxaloacetate  (cytoplasm)
   Genes: YALI0F29337g

43. 2-aminoadipate transaminase (No2)
   pmet_y000018 + 1.3228e-06 prot_Q6C551 -> 2-oxoglutarate + L-2-aminoadipate  (cytoplasm)
   Genes: YALI0E20977g

44. 2-aminoadipate transaminase (No3)
   pmet_y000018 + 1.8038e-07 prot_Q6C490 -> 2-oxoglutarate + L-2-aminoadipate  (cytoplasm)
   Genes: YALI0E28787g

45. aspartate transaminase (arm)
   L-glutamate + oxaloacetate -> pmet_y000217  (mitochondrion)
   Genes: YALI0B02178g or YALI0F29337g

46. aspartate transaminase (No1)
   4.8393e-07 prot_Q6CFZ7 [cytoplasm] + pmet_y000217 [mitochondrion] -> 2-oxoglutarate [mitochondrion] + L-aspartate [mitochondrion]
   Genes: YALI0B02178g

47. L-erythro-4-hydroxyglutamate:2-oxoglutarate aminotransferase (arm)
   2-oxoglutarate + erythro-4-hydroxy-L-glutamic acid -> pmet_y000682  (mitochondrion)
   Genes: YALI0B02178g or YALI0F29337g

48. L-erythro-4-hydroxyglutamate:2-oxoglutarate aminotransferase (No1)
   8.6266e-07 prot_Q6CFZ7 [cytoplasm] + pmet_y000682 [mitochondrion] -> L-glutamate [mitochondrion] + 4-hydroxy-2-oxoglutarate [mitochondrion]
   Genes: YALI0B02178g

49. L-erythro-4-hydroxyglutamate:2-oxoglutarate aminotransferase (No2)
   8.6266e-07 prot_Q6BZZ9 [cytoplasm] + pmet_y000682 [mitochondrion] -> L-glutamate [mitochondrion] + 4-hydroxy-2-oxoglutarate [mitochondrion]
   Genes: YALI0F29337g

50. aspartate transaminase (No2)
   4.8393e-07 prot_Q6BZZ9 [cytoplasm] + pmet_y000217 [mitochondrion] -> 2-oxoglutarate [mitochondrion] + L-aspartate [mitochondrion]
   Genes: YALI0F29337g

51. aspartate transaminase (arm)
   2-oxoglutarate + L-aspartate -> pmet_y000218  (peroxisome)
   Genes: YALI0B02178g or YALI0F29337g

52. aspartate transaminase (No1)
   8.6266e-07 prot_Q6CFZ7 [cytoplasm] + pmet_y000218 [peroxisome] -> L-glutamate [peroxisome] + oxaloacetate [peroxisome]
   Genes: YALI0B02178g

53. tyrosine transaminase (arm)
   3-(4-hydroxyphenyl)pyruvate + L-glutamate -> pmet_y001065  (peroxisome)
   Genes: YALI0B02178g or YALI0F29337g

54. tyrosine transaminase (No1)
   4.1459e-07 prot_Q6CFZ7 [cytoplasm] + pmet_y001065 [peroxisome] -> 2-oxoglutarate [peroxisome] + L-tyrosine [peroxisome]
   Genes: YALI0B02178g

55. L-erythro-4-hydroxyglutamate:2-oxoglutarate aminotransferase (arm)
   2-oxoglutarate + erythro-4-hydroxy-L-glutamic acid -> pmet_y000683  (peroxisome)
   Genes: YALI0B02178g or YALI0F29337g

56. L-erythro-4-hydroxyglutamate:2-oxoglutarate aminotransferase (No1)
   8.6266e-07 prot_Q6CFZ7 [cytoplasm] + pmet_y000683 [peroxisome] -> 4-hydroxy-2-oxoglutarate [peroxisome] + L-glutamate [peroxisome]
   Genes: YALI0B02178g

57. aspartate transaminase (reversible) (arm)
   L-glutamate + oxaloacetate -> pmet_y000218_REV  (peroxisome)
   Genes: YALI0B02178g or YALI0F29337g

58. aspartate transaminase (reversible) (No1)
   4.8393e-07 prot_Q6CFZ7 [cytoplasm] + pmet_y000218_REV [peroxisome] -> 2-oxoglutarate [peroxisome] + L-aspartate [peroxisome]
   Genes: YALI0B02178g

59. aspartate transaminase (reversible) (No2)
   4.8393e-07 prot_Q6BZZ9 [cytoplasm] + pmet_y000218_REV [peroxisome] -> 2-oxoglutarate [peroxisome] + L-aspartate [peroxisome]
   Genes: YALI0F29337g

60. L-erythro-4-hydroxyglutamate:2-oxoglutarate aminotransferase (No2)
   8.6266e-07 prot_Q6BZZ9 [cytoplasm] + pmet_y000683 [peroxisome] -> 4-hydroxy-2-oxoglutarate [peroxisome] + L-glutamate [peroxisome]
   Genes: YALI0F29337g

61. tyrosine transaminase (No2)
   4.1459e-07 prot_Q6BZZ9 [cytoplasm] + pmet_y001065 [peroxisome] -> 2-oxoglutarate [peroxisome] + L-tyrosine [peroxisome]
   Genes: YALI0F29337g

62. aspartate transaminase (No2)
   8.6266e-07 prot_Q6BZZ9 [cytoplasm] + pmet_y000218 [peroxisome] -> L-glutamate [peroxisome] + oxaloacetate [peroxisome]
   Genes: YALI0F29337g